ADD3: predicted functional interactions
Reactome functional interaction network. Organism: Homo sapiens.

- ADD3 has a predicted functional interaction (classifier score) with ADD2 (0.95).